A KEGG organism pathway
Organism: Staphylococcus hominis (Prokaryotes > Bacteria > Bacilli > Staphylococcus)
Genes are placed on KEGG's reference pathway by orthology. The organism may not use every step.

Reaction sequence 1 (genes listed for only part of it):
1. Malonyl-[acyl-carrier protein] => Malonyl-[acp] methyl ester. Reaction R09543. No gene is listed for this step.
2. Malonyl-[acp] methyl ester => 3-Ketoglutaryl-[acp] methyl ester. Malonyl-[acp] methyl ester + Malonyl-[acyl-carrier protein] <=> 3-Ketoglutaryl-[acp] methyl ester + CO2 + Acyl-carrier protein (R10115, EC 2.3.1.179). Catalysed by 3-oxoacyl-[acyl-carrier-protein] synthase II: fabF (EGX58_01935).
3. 3-Ketoglutaryl-[acp] methyl ester => 3-Hydroxyglutaryl-[acp] methyl ester. 3-Ketoglutaryl-[acp] methyl ester + NADPH + H+ <=> 3-Hydroxyglutaryl-[acp] methyl ester + NADP+ (R10116, EC 1.1.1.100). Catalysed by 3-oxoacyl-[acyl-carrier protein] reductase: EGX58_00385, fabG (EGX58_00630), EGX58_05775.
4. 3-Hydroxyglutaryl-[acp] methyl ester => Enoylglutaryl-[acp] methyl ester. 3-Hydroxyglutaryl-[acp] methyl ester <=> Enoylglutaryl-[acp] methyl ester + H2O (R10117, EC 4.2.1.59). Catalysed by 3-hydroxyacyl-[acyl-carrier-protein] dehydratase: EGX58_08130.
5. Enoylglutaryl-[acp] methyl ester => Glutaryl-[acp] methyl ester. Enoylglutaryl-[acp] methyl ester + NADPH + H+ <=> Glutaryl-[acp] methyl ester + NADP+ (R10118, EC 1.3.1.10). Catalysed by enoyl-[acyl-carrier protein] reductase I: fabI (EGX58_01830).
6. Glutaryl-[acp] methyl ester => 3-Ketopimeloyl-[acp] methyl ester. Glutaryl-[acp] methyl ester + Malonyl-[acyl-carrier protein] <=> 3-Ketopimeloyl-[acp] methyl ester + CO2 + Acyl-carrier protein (R10119, EC 2.3.1.179). Catalysed by 3-oxoacyl-[acyl-carrier-protein] synthase II: fabF.
7. 3-Ketopimeloyl-[acp] methyl ester => 3-Hydroxypimeloyl-[acp] methyl ester. 3-Ketopimeloyl-[acp] methyl ester + NADPH + H+ <=> 3-Hydroxypimeloyl-[acp] methyl ester + NADP+ (R10120, EC 1.1.1.100). Catalysed by 3-oxoacyl-[acyl-carrier protein] reductase: EGX58_00385, fabG, EGX58_05775.
8. 3-Hydroxypimeloyl-[acp] methyl ester => Enoylpimeloyl-[acp] methyl ester. 3-Hydroxypimeloyl-[acp] methyl ester <=> Enoylpimeloyl-[acp] methyl ester + H2O (R10121, EC 4.2.1.59). Catalysed by 3-hydroxyacyl-[acyl-carrier-protein] dehydratase: EGX58_08130.
9. Enoylpimeloyl-[acp] methyl ester => Pimeloyl-[acyl-carrier protein] methyl ester. Enoylpimeloyl-[acp] methyl ester + NADPH + H+ <=> Pimeloyl-[acyl-carrier protein] methyl ester + NADP+ (R10122, EC 1.3.1.10). Catalysed by enoyl-[acyl-carrier protein] reductase I: fabI.
10. Pimeloyl-[acyl-carrier protein] methyl ester => Pimeloyl-[acyl-carrier protein]. Reaction R09725. No gene is listed for this step.

Further reactions:
* Dethiobiotin => Biotin. Dethiobiotin + Sulfur donor + 2 S-Adenosyl-L-methionine + 2 e- + 2 H+ <=> Biotin + 2 L-Methionine + 2 5'-Deoxyadenosine (R01078, EC 2.8.1.6). Catalysed by biotin synthase: bioB (EGX58_05220).
* Biotin => Biotinyl-5'-AMP. ATP + Biotin <=> Diphosphate + Biotinyl-5'-AMP (R01074, EC 6.3.4.15). Catalysed by BirA family transcriptional regulator, biotin operon repressor / biotin---[acetyl-CoA-carboxylase] ligase: EGX58_10655.
* Biotinyl-5'-AMP => Holo-[carboxylase]. Biotinyl-5'-AMP + Apo-[carboxylase] <=> AMP + Holo-[carboxylase] (R05145, EC 6.3.4.15). Catalysed by BirA family transcriptional regulator, biotin operon repressor / biotin---[acetyl-CoA-carboxylase] ligase: EGX58_10655.

This pathway is Biotin metabolism - Staphylococcus hominis.
KEGG pathway shom00780
Class: Metabolism > Metabolism of cofactors and vitamins
